EMBL GEMs Aquitalea pelogenes CCM 7557: genome-scale metabolic model of Aquitalea pelogenes CCM 7557
Built automatically with CarveMe from the RefSeq genome (Machado et al. 2018, PMID 30192979).

The model has 1790 reactions, 1247 metabolites and 905 genes. Metabolites by compartment: cytosol 854, periplasm 218, extracellular space 175.
The model file names no subsystems; reactions are grouped by the subsystem or pathway that their identifiers have in BiGG, VMH, KEGG or MetaCyc, so a group may be only a fragment of its pathway.

Subsystems (reactions, genes):
- Exchange and demand reactions: 177, 0
- Transport, Inner Membrane: 147, 113
- Cofactor and Prosthetic Group Biosynthesis: 136, 114
- Glycerophospholipid metabolism: 135, 23
- Cell Envelope Biosynthesis: 123, 51
- Transport, Outer Membrane Porin: 89, 4
- Nucleotide Salvage Pathway: 87, 55
- Alternate Carbon Metabolism: 75, 83
- Transport: 74, 76
- Membrane Lipid Metabolism: 58, 28
- Lipopolysaccharide Biosynthesis / Recycling: 43, 31
- Arginine and proline metabolism: 40, 42
- Inorganic Ion Transport and Metabolism: 35, 28
- Transport, extracellular: 34, 15
- Murein Recycling: 32, 26
- Transport, Outer Membrane: 27, 9
- Purine and Pyrimidine Biosynthesis: 25, 21
- Oxidative Phosphorylation: 25, 28
- PHAs Metabolism: 24, 3
- Tyrosine, Tryptophan, and Phenylalanine Metabolism: 20, 29
- Methionine Metabolism: 19, 16
- Valine, leucine, and isoleucine metabolism: 17, 12
- Glycolysis / Gluconeogenesis: 17, 21
- Histidine metabolism: 15, 17
- Reactions with no subsystem: 14, 13
- Threonine and Lysine Metabolism: 13, 20
- Cysteine Metabolism: 12, 20
- Pentose phosphate pathway: 12, 12
- Pyruvate metabolism: 11, 13
- Citric Acid Cycle: 11, 16
- Murein Biosynthesis: 11, 6
- Glycine and Serine Metabolism: 10, 11
- Folate Metabolism: 10, 11
- Alanine and Aspartate Metabolism: 9, 14
- Lysine metabolism: 8, 7
- 4 hydroxyphenylacetate catabolism: 6, 6
- Tyrosine metabolism: 6, 5
- Aromatic Compounds Degradation, B Ketoadipate pathway: 6, 3
- Lipids: 6, 4
- Glutamate metabolism: 6, 11
- Anaplerotic Reactions: 6, 7
- Aromatic Compounds Degradation, Toluene Pathway: 5, 3
- Vitamins and Cofactor Biosynthesis: 5, 4
- Butanoate metabolism: 5, 4
- Sulfur metabolism: 5, 5
- Nitrogen metabolism: 5, 5
- Valine, leucine and isoleucine degradation: 5, 4
- Amino acids and related molecules: 5, 3
- Methylglyoxal Metabolism: 4, 5
- Aromatic Compound degradation: 4, 1
- Pyrimidine metabolism: 4, 3
- Glyoxylate Metabolism: 4, 3
- NAD Metabolism: 4, 2
- Aromatic Acid Breakdown: 3, 3
- Fatty Acid Degradation: 3, 5
- Glycerolipid metabolism: 3, 5
- Nucleotide Metabolism: 3, 2
- Folate biosynthesis: 3, 2
- Pyrimidine catabolism: 3, 2
- Nucleotides and nucleic acids: 3, 3
- Fatty acid activation: 3, 3
- Fatty Acid Metabolism: 3, 1
- Central Metabolism: 3, 4
- Glyoxylate and dicarboxylate metabolism: 3, 4
- Glycine, serine, alanine, and threonine metabolism: 3, 3
- Phenylalanine metabolism: 3, 6
- Purine synthesis: 2, 1
- TCA cycle: 2, 2
- Amino Acid Metabolism: 2, 3
- Carbohydrates and related molecules: 2, 3
- ATP-driven transport: 2, 4
- Respiratory chain: 2, 1
- Riboflavin metabolism: 2, 3
- Energy Metabolism: 2, 1
- Glucan Metabolism: 2, 1
- Glutathione metabolism: 2, 1
- Fructose and mannose metabolism: 2, 2
- Biomass and maintenance functions: 2, 3
- Gluconeogenesis: 2, 1
- Respiration: 2, 2
- Xylan Metabolism: 2, 1
- Benzoate degradation: 1, 2
- Urea cycle and metabolism of amino groups: 1, 1
- Aminosugars metabolism: 1, 0
- Coenzymes and prosthetic groups: 1, 0
- Purine metabolism (De novo): 1, 2
- Redox Metabolism: 1, 1
- Glycine, serine and threonine metabolism: 1, 2
- Alternate Carbon and Nitrogen source, Amines and Polyamines Metabolism: 1, 2
- Starch and sucrose metabolism: 1, 1
- ROS Detoxification: 1, 1
- Cellulose Metabolism: 1, 0
- Other Amino Acid Metabolism: 1, 2
- Purine metabolism: 1, 1
- Phenylacetyl-CoA pathway: 1, 4
- Tetrahydrobiopterin: 1, 1
- Laminarine Metabolism: 1, 1
- Polyprenyl Metabolism: 1, 1
- 1 2 Propanediol Catabolism: 1, 0
- Propanoate metabolism: 1, 1
- Channel-type facilitator: 1, 0
- Other: 1, 0
- Nitrite metabolism: 1, 1
- ORN transport: 1, 4
- Homogentisate Pathway: 1, 1
- Vitamin B6 metabolism: 1, 2
- Pyridoxine Metabolism: 1, 1
- Raffinose Metabolism: 1, 1
- Alternate Carbon source: 1, 1
- Nucleotides: 1, 2
- Secondary transporters: 1, 1
- Oxidoreduction of electron transfer metabolites: 1, 1
- SUCC transport: 1, 1
- Cofactor and Prosthetic Group Metabolism: 1, 5
- Tryptophan metabolism: 1, 4
- UREA CYCLE: 1, 0

Biomass reaction Biomass reaction: 0.000215957 10-Formyltetrahydrofolate + 0.497466 L-Alanine + 0.000215957 S-Adenosyl-L-methionine + 0.286451 L-Arginine + 0.233442 L-Asparagine + 0.233442 L-Aspartate + 52.4155 ATP + 0.00504062 Calcium + 0.00504062 Chloride + 0.000557809 Coenzyme A + 9.68419e-05 Co2+ + 0.129292 CTP + 0.000686609 Cu2+ + 0.0886878 L-Cysteine + 0.0253397 DATP + 0.0261638 DCTP + 0.0261638 DGTP + 0.0253397 DTTP + 0.000215957 Flavin adenine dinucleotide oxidized + 0.00650293 Fe2+ + 0.00756142 Fe3+ + 0.254849 L-Glutamine + 0.254849 L-Glutamate + 0.59329 Glycine + 0.208303 GTP + 47.0666 H2O + 0.0917461 L-Histidine + 0.281354 L-Isoleucine + 0.189029 Potassium + 0.436303 L-Leucine + 0.332324 L-Lysine + 0.148832 L-Methionine + 0.00840103 Magnesium + 0.000215957 5,10-Methylenetetrahydrofolate + 0.000669178 Mn2+ + 9.68419e-05 Menaquinol 8 + 0.00177318 Nicotinamide adenine dinucleotide + 0.000432883 Nicotinamide adenine dinucleotide phosphate + 0.179414 L-Phenylalanine + 0.214074 L-Proline + 0.000215957 Pyridoxal 5'-phosphate + 0.000215957 Riboflavin + 0.208977 L-Serine + 0.004201 Sulfate + 0.000215957 5,6,7,8-Tetrahydrofolate + 0.000215957 Thiamine diphosphate + 0.245675 L-Threonine + 0.0550478 L-Tryptophan + 0.133541 L-Tyrosine + 0.0968419 Undecaprenyl-diphospho-N-acetylmuramoyl-(N-acetylglucosamine)-L-ala-D-glu-meso-2,6-diaminopimeloyl-D-ala-D-ala + 0.139553 UTP + 0.409798 L-Valine + 0.000330231 Zinc => 52.2462 ADP + 52.2462 H+ + 52.242 Phosphate + 0.749462 Diphosphate